A KEGG organism pathway
Organism: Corynebacterium massiliense (Prokaryotes > Bacteria > Actinomycetota > Corynebacterium)
The steps and any description are KEGG's general ones. This genome's genes are matched to them by orthology.

Reactions:
UDP-glucose <=> UDP-glucuronate. UDP-glucose + H2O + 2 NAD+ <=> UDP-glucuronate + 2 NADH + 2 H+ (R00286, EC 1.1.1.22). Catalysed by UDPglucose 6-dehydrogenase: tuaD (CMASS_09540).
beta-D-Glucuronoside => D-Glucuronate. H2O + beta-D-Glucuronoside <=> D-Glucuronate + Alcohol (R01478, EC 3.2.1.31). Catalysed by beta-glucuronidase: uidA (CMASS_08275).
D-Glucose 1-phosphate => UDP-glucose. UTP + D-Glucose 1-phosphate <=> Diphosphate + UDP-glucose (R00289, EC 2.7.7.9). Catalysed by UTP--glucose-1-phosphate uridylyltransferase: gtaB (CMASS_03325).
D-Glucuronate <=> D-Fructuronate (R01482, EC 5.3.1.12). Catalysed by glucuronate isomerase: uxaC (CMASS_08260).
D-Mannonate <=> 2-Dehydro-3-deoxy-D-gluconate. D-Mannonate <=> 2-Dehydro-3-deoxy-D-gluconate + H2O (R05606, EC 4.2.1.8). Catalysed by mannonate dehydratase: rspA (CMASS_08280).
D-Galacturonate <=> D-Tagaturonate (R01983, EC 5.3.1.12). Catalysed by glucuronate isomerase: uxaC.

Name of this pathway: Pentose and glucuronate interconversions - Corynebacterium massiliense
KEGG pathway cmas00040
Class: Metabolism > Carbohydrate metabolism
